Peptidyl-diphthamide biosynthesis in Ophiophagus hannah

Class: Protein modification. Proteins placed by automatic annotation (unreviewed entries).

Member: diphthine--ammonia ligase (EC 6.3.1.14). Genes: ATPBD4 (L345_11184, V8NNF7)
  diphthine-[translation elongation factor 2] + NH4(+) + ATP = diphthamide-[translation elongation factor 2] + AMP + diphosphate + H(+) [RHEA:19753]
Member: 2-(3-amino-3-carboxypropyl)histidine synthase (EC 2.5.1.108). Genes: DPH1 (L345_12490, V8NJP0)
  L-histidyl-[translation elongation factor 2] + S-adenosyl-L-methionine = 2-[(3S)-amino-3-carboxypropyl]-L-histidyl-[translation elongation factor 2] + S-methyl-5'-thioadenosine + H(+) [RHEA:36783]
Member: diphthine methyl ester synthase (EC 2.1.1.314). Genes: DPH5 (L345_00115, V8PJC5)
  2-[(3S)-amino-3-carboxypropyl]-L-histidyl-[translation elongation factor 2] + 4 S-adenosyl-L-methionine = diphthine methyl ester-[translation elongation factor 2] + 4 S-adenosyl-L-homocysteine + 3 H(+) [RHEA:42652]
Other members. Genes: DPH2 (L345_05790, V8P1L4)
